Protein modification > lipidation
Utricularia gibba, MapMan bin assignment (PLAZA 5.0)

Identifier: 18.3
Parent bin: Protein modification
Child terms with annotated genes: Protein modification > lipidation > N-terminal myristoylation (2); Protein modification > lipidation > Cys-linked prenylation (4); Protein modification > lipidation > Cys-linked S-acylation (2); Protein modification > lipidation > glycophosphatidylinositol (GPI) anchor addition (23)

Protein modification > lipidation > N-terminal myristoylation (2):
- unitig_52.g17105
- unitig_699.g19648

Protein modification > lipidation > Cys-linked prenylation (4):
- unitig_748.g8002
- unitig_748.g8003
- unitig_22.g5744
- unitig_736.g22256

Protein modification > lipidation > Cys-linked S-acylation (2):
- unitig_27.g25106
- unitig_61.g26043

Protein modification > lipidation > glycophosphatidylinositol (GPI) anchor addition (23):
- unitig_744.g24646
- unitig_899.g15019
- unitig_899.g15018
- unitig_746.g26884
- unitig_0.g371
- unitig_0.g2078
- unitig_46.g18791
- unitig_744.g24647
- unitig_62.g23577
- unitig_21.g20502
- unitig_736.g22586
- unitig_62.g23111
- unitig_578.g16518
- unitig_899.g14459
- unitig_21.g20893
- unitig_0.g1581
- unitig_0.g1328
- unitig_0.g372
- unitig_749.g14167
- unitig_747.g21312
- unitig_748.g7229
- unitig_747.g21863
- unitig_21.g20503
